A KEGG organism pathway
Organism: Mesorhizobium ciceri biovar biserrulae (Prokaryotes > Bacteria > Alphaproteobacteria > Mesorhizobium)
The steps and any description are KEGG's general ones. This genome's genes are matched to them by orthology.

## Genes
  Mesci_0183: DNA mismatch repair protein MutS [K03555]
  Mesci_4566: DNA mismatch repair protein MutL [K03572]
  Mesci_3189: UvrD/REP helicase [K03657; EC 5.6.2.4]
  Mesci_4692: UvrD/REP helicase [K03657; EC 5.6.2.4]
  Mesci_2511: exodeoxyribonuclease VII, large subunit [K03601; EC 3.1.11.6]
  Mesci_5039: exodeoxyribonuclease VII, small subunit [K03602; EC 3.1.11.6]
  Mesci_4211: single-stranded-DNA-specific exonuclease RecJ [K07462; EC 3.1.-.-]
  Mesci_4057: single-strand binding protein [K03111]
  Mesci_4167: DNA polymerase III, alpha subunit [K02337; EC 2.7.7.7]
  Mesci_0002: DNA polymerase III, beta subunit [K02338; EC 2.7.7.7]
  Mesci_0059: DNA polymerase III, subunits gamma and tau [K02343; EC 2.7.7.7]
  Mesci_0880: DNA polymerase III, delta subunit [K02340; EC 2.7.7.7]
  Mesci_3793: DNA polymerase III, delta prime subunit [K02341; EC 2.7.7.7]
  Mesci_0864: DNA polymerase III, epsilon subunit [K02342; EC 2.7.7.7]
  Mesci_4738: DNA polymerase III chi subunit HolC [K02339; EC 2.7.7.7]
  Mesci_3160: DNA ligase, NAD-dependent [K01972; EC 6.5.1.2]

The pathway described above: Mismatch repair - Mesorhizobium ciceri biovar biserrulae
KEGG pathway mci03430
Class: Genetic Information Processing > Replication and repair

DNA mismatch repair (MMR) is a highly conserved biological pathway that plays a key role in maintaining genomic stability. MMR corrects DNA mismatches generated during DNA replication, thereby preventing mutations from becoming permanent in dividing cells. MMR also suppresses homologous recombination and was recently shown to play a role in DNA damage signaling. Defects in MMR are associated with genome-wide instability, predisposition to certain types of cancer including HNPCC, resistance to certain chemotherapeutic agents, and abnormalities in meiosis and sterility in mammalian systems. The Escherichia coli MMR pathway has been extensively studied and is well characterized. In E. coli, the mismatch-activated MutS-MutL-ATP complex licenses MutH to incise the nearest unmethylated GATC sequence. UvrD and an exonuclease generate a gap. This gap is filled by pol III and DNA ligase. The GATC sites are then methylated by Dam. Several human MMR proteins have been identified based on their homology to E. coli MMR proteins. These include human homologs of MutS and MutL. Although E. coli MutS and MutL proteins are homodimers, human MutS and MutL homologs are heterodimers. The role of hemimethylated dGATC sites as a signal for strand discrimination is not conserved from E. coli to human. Human MMR is presumed to be nick-directed in vivo, and is thought to discriminate daughter and template strands using a strand-specific nick.
